Pyrimidine degradation in Geothrix oryzae Red222

Genome GCF_030295385.1 (Acidobacteriota); 6 of 7 orthologous groups present.

- PncA, Ureidoacrylate amidohydrolase (COG1335; EC 3.5.1.110): QUD34_RS12750 (WP_286354089.1, 196 aa)
- RidA, Enamine deaminase RidA (COG0251; EC 3.5.99.10): QUD34_RS00495 (WP_286354624.1, 124 aa), QUD34_RS11840 (WP_286353914.1, 130 aa)
- NfnB, Malonic semialdehyde reductase (COG0778; EC 1.1.1.298): QUD34_RS07130 (WP_286355912.1, 243 aa), QUD34_RS07245 (WP_286355933.1, 213 aa), QUD34_RS08440 (WP_286353250.1, 216 aa)
- YdfG, 3-hydroxy acid dehydrogenase (COG4221; 1.1.1.298;EC 1.1.1.381): QUD34_RS03835 (WP_286355277.1, 255 aa)
- RutF, NADH-flavin reductase (COG1853; EC 1.5.1.42): QUD34_RS02105 (WP_286354937.1, 285 aa), QUD34_RS02490 (WP_286355012.1, 177 aa)
- UraA, Xanthine/uracil permease (COG2233): QUD34_RS14740 (WP_286354454.1, 438 aa)
Not found in this genome: SsuD (COG2141)
